Organism: Gallus gallus

Inferred computationally, by protein orthology, from the curated human pathway; names of forms and residue numbers follow that pathway's proteins.

Steps in order:

(1) RAC1 binds PAK1-3
Inputs: PAK1,2,3 dimer [cytosol] + 2 p-VAV family:PIP3:RAC1:GTP [plasma membrane]
Outputs: 2 x p-VAV family:PIP3:RAC1:GTP:PAK 1-3 [plasma membrane]
Where:
  PAK1,2,3 dimer = any of PAK1 dimer, PAK2 dimer, PAK3 dimer
  PAK1 dimer = complex of 2 PAK1
  PAK2 dimer = complex of 2 PAK2
  PAK3 dimer = complex of 2 PAK3
  p-VAV family:PIP3:RAC1:GTP = complex of p-VAV family:PIP3, RAC1:GTP
  p-VAV family:PIP3 = complex of PIP3, p-VAV family
  PIP3 = 1-phosphatidyl-1D-myo-inositol 3,4,5-trisphosphate(7-)
  p-VAV family = any of phospho-LOC107050724 {O4'-phospho-L-tyrosine at 174}, phospho-VAV2, phospho-VAV3
  phospho-VAV2: with O4'-phospho-L-tyrosine at 172
  phospho-VAV3: with O4'-phospho-L-tyrosine at 173
  RAC1:GTP = complex of GTP, RAC1
  2 x p-VAV family:PIP3:RAC1:GTP:PAK 1-3 = complex of PAK1,2,3 dimer, 2 p-VAV family:PIP3:RAC1:GTP
PMID: 17060906, 11804587, 9705280
Follows, from another pathway: VAV exchanges GTP for GDP on RAC1, activating it
Followed by: step 2

(2) PAK1-3 dimer disassociates
Inputs: 2 x p-VAV family:PIP3:RAC1:GTP:PAK 1-3
Outputs: 2 p-VAV family:PIP3:RAC1:GTP:PAK 1-3
Location: plasma membrane
Where:
  p-VAV family:PIP3:RAC1:GTP:PAK 1-3 = complex of PAK1,2,3, p-VAV family:PIP3:RAC1:GTP
  PAK1,2,3 = any of PAK1, PAK2, PAK3
PMID: 11804587
Followed by: step 3

(3) PAK1-3 autophosphorylates
Inputs: 2 ATP [cytosol] + p-VAV family:PIP3:RAC1:GTP:PAK 1-3 [plasma membrane]
Outputs: 2 ADP [cytosol] + p-S,T-PAK1,2,3 [cytosol] + p-VAV family:PIP3:RAC1:GTP [plasma membrane]
Catalyst: PAK1,2,3 dimer [cytosol], protein serine/threonine kinase activity (EC 2.7.11.-)
Where:
  p-S,T-PAK1,2,3 = any of phospho-PAK1, phospho-PAK2 {O-phospho-L-serine at 141, O-phospho-L-threonine at 402}, p-S154,T436-PAK3
  phospho-PAK1: with O-phospho-L-serine at 144, O-phospho-L-threonine at 423
  p-S154,T436-PAK3: with O-phospho-L-serine at 154, O-phospho-L-threonine at 436
PMID: 10075701, 11278486
Followed by: step 4

(4) PAK1-3 phosphorylates VE-cadherin
Inputs: ATP [cytosol] + VE-cadherin-Catenin complex [plasma membrane]
Outputs: ADP [cytosol] + p-S665-VE-cadherin-Catenin complex [plasma membrane]
Catalyst: p-S,T-PAK1,2,3 [cytosol], protein serine/threonine kinase activity (EC 2.7.11.-)
Where:
  VE-cadherin-Catenin complex = complex of CDH5, CTNND1, Beta-catenin/gamma catenin, CTNNA1
  Beta-catenin/gamma catenin = any of beta-catenin, JUP
  beta-catenin = any of CTNNB1
  p-S665-VE-cadherin-Catenin complex = complex of phospho-CDH5, CTNND1, Beta-catenin/gamma catenin, CTNNA1
  phospho-CDH5: with O-phospho-L-serine at 665
PMID: 22689825, 15662029, 17060906

(5) mTORC2 phosphorylates AKT at S473
Inputs: ATP [cytosol] + AKT:PIP3 [plasma membrane]
Outputs: ADP [cytosol] + p-S-AKT:PIP3 [plasma membrane]
Catalyst: mTORC2:PIP3 [plasma membrane], protein serine/threonine kinase activity (active unit: MTOR) (EC 2.7.11.-)
Negative regulators: AKT:PIP3:THEM4/TRIB3 [plasma membrane]
Where:
  AKT:PIP3 = complex of PIP3, AKT1
  p-S-AKT:PIP3 = complex of PIP3, p-S473-AKT1
  p-S473-AKT1: with O-phospho-L-serine at 473
  mTORC2:PIP3 = complex of PRR5, MAPKAP1:PIP3, RICTOR, MLST8, MTOR
  MAPKAP1:PIP3 = complex of PIP3, MAPKAP1
  AKT:PIP3:THEM4/TRIB3 = complex of THEM4, AKT:PIP3
PMID: 15467718, 12167717, 15268862, 19303758, 15718470, 15314020
Follows, from another pathway: PIP3 recruits AKT to the membrane
Followed by: step 7

(6) PIP3 recruits PDPK1 to the membrane
Inputs: PIP3 [plasma membrane] + PDPK1 [cytosol]
Outputs: PDPK1:PIP3 [plasma membrane]
Where:
  PDPK1:PIP3 = complex of PIP3, PDPK1
PMID: 9895304
Follows, from another pathway: PI3K produces PIP3 and other phosphatidyl inositides; VEGFA dimer:p-6Y-VEGFR2 dimer:PI3K phosphorylates PIP2 to PIP3; G beta:gamma activated PI3Kgamma converts PIP2 to PIP3; PI3K phosphorylates PIP2 to PIP3; PI3K bound to TRAT1 phosphorylates PIP2 to PIP3; CD28 bound PI3K phosphorylates PIP2 to PIP3; BCAP Signalosome phosphorylates PI(4,5)P2 forming PI(3,4,5)P3; CD19 Signalosome phosphorylates PI(4,5)P2 forming PI(3,4,5)P3; PI3K alpha, beta, gamma convert PIP2 to PIP3
Followed by: step 7

(7) AKT binds PDPK1
Inputs: p-S-AKT:PIP3 + PDPK1:PIP3
Outputs: p-S-AKT:PDPK1:PIP3
Location: plasma membrane
Where:
  p-S-AKT:PDPK1:PIP3 = complex of p-S-AKT:PIP3, PDPK1:PIP3
PMID: 12167717, 15718470

Genes (20): AKT1, CDH5, CTNNA1, CTNNB1, CTNND1, JUP, LOC107050724, MAPKAP1, MLST8, MTOR, PAK1, PAK2, PAK3, PDPK1, PRR5, RAC1, RICTOR, THEM4, VAV2, VAV3

Name of the pathway: VEGFR2 mediated vascular permeability
Reactome R-GGA-5218920

Part of: VEGFA-VEGFR2 Pathway

PMID: 9169492, 12062722, 17008595